Organism: Humulus lupulus
Source: HopCyc enzyme list, placed on PMN pathways by enzyme name (computationally predicted pathway/genome database)

Steps:
1. geranylgeranyl diphosphate + 5 3-methylbut-3-en-1-yl diphosphate => all-trans-nonaprenyl diphosphate + 5 diphosphate (EC 2.5.1.85)
   enzyme: geranylgeranyl-diphosphate all-trans-nonaprenyl diphosphate synthase, encoded by 004618F.G10, 001772F.G24

Genes (2): 004618F.G10, 001772F.G24

Pathway name: nonaprenyl diphosphate biosynthesis II

Identifier: PWY-6520
Synonyms: solanesyl diphosphate biosynthesis; solanesyl pyrophosphate biosynthesis
Pathway class: Polyprenyl Biosynthesis
Linked pathways: (2E,6E)-farnesyl diphosphate -> trans, trans-farnesyl diphosphate biosynthesis
Evidence in the reference record: computational

Summary (from the reference record of this pathway):
Isoprenoids are among the most diverse and widely distributed natural compounds. They include both essential products (sterols, quinones, prenylated proteins, chlorophylls) and secondary metabolites (plant terpenoids and hormones) [PMID 15024605]. In this pathway all-trans-geranyl-geranyl diphosphate and multiple units of isopentenyl diphosphate (IPP) undergo a series of polymerizations to form a polyisoprenoid chain of nine units, known as all-trans-nonaprenyl diphosphate or solanesyl diphosphate. In most organisms, the enzyme that adds the isoprenyl units to form all-trans-nonaprenyl diphosphate prefers geranyl diphosphate, as described in nonaprenyl diphosphate biosynthesis I. However, the enzymes found in Arabidopsis thaliana were shown to prefer all-trans-geranyl-geranyl diphosphate [PMID 12437513]. Additional isoprenoid units are added to a maximal length that is determined by the specific synthase. Most organisms generate polyprenyl chains of predominantly one length. Once completed, the polyprenyl chain is incorporated into other molecules, such as quinones. However, the enzyme that attaches the polyprenyl chain to the quinone precursor molecule does not have a preference towards a particular length. Thus, the length of the polyprenyl chain in the mature quinone molecule is determined by the predominant polyprenyl diphosphate synthase enzyme of the organism. Quinones with nine isoprenyl units in the side chains are very common. They are the predominant form of plastoquinones, found in green plants and cyanobacteria, and are the major quinones in some large Gram-negative and Gram-positive genera, including the Pseudomonads and the Streptococci. Nine-isoprenyl quinones are also found in many animals, including the rat. Arabidopsis thaliana col possesses two alleles of solanesyl diphosphate synthases - SPS2 supplies the precursor of the plastoquinone side-chain, while SPS1 contributes to the biosynthesis of the ubiquinone side-chain [PMID 15784989]. A third view of the pathway (PWY-5805-ARA) shows FPP as the starting compound and explicitly depicts the intermediate compounds.
